Organism: Micromonas commoda
Source: MapMan bin assignment (PLAZA 5.0)

Mevalonate pathway (1):
MCO12G260

Methylerythritol phosphate (MEP) pathway (7):
MCO15G646, MCO15G500, MCO08G209, MCO16G504, MCO02G159, MCO10G060, MCO01G530

Isoprenyl diphosphate biosynthesis (2):
MCO15G463 MCO07G089

Terpene biosynthesis (2):
MCO01G571, MCO04G110

Cycloartenol biosynthesis (2):
MCO07G150, MCO14G030

Carotenoid biosynthesis (16):
MCO01G364, MCO02G342, MCO03G104, MCO04G435, MCO04G494, MCO06G124, MCO06G252, MCO09G131, MCO10G170, MCO12G217, MCO12G256, MCO15G399, MCO15G484, MCO16G084, MCO16G227, MCO16G584

MapMan bin: Secondary metabolism > terpenoids
Identifier: 9.1
Parent bin: Secondary metabolism
Child terms with annotated genes: Secondary metabolism > terpenoids > mevalonate pathway (1); Secondary metabolism > terpenoids > methylerythritol phosphate (MEP) pathway (7); Secondary metabolism > terpenoids > isoprenyl diphosphate biosynthesis (2); Secondary metabolism > terpenoids > terpene biosynthesis (2); Secondary metabolism > terpenoids > cycloartenol biosynthesis (2); Secondary metabolism > terpenoids > carotenoid biosynthesis (16)
